One subsystem of EMBL GEMs Bradyrhizobium erythrophlei GAS401, a genome-scale metabolic model of Bradyrhizobium erythrophlei GAS401: 4 reactions and 4 genes.
The model file names no subsystems; reactions are grouped by the subsystem or pathway that their identifiers have in BiGG, VMH, KEGG or MetaCyc, so a group may be only a fragment of its pathway.

1. Acyl Carrier Protein Synthase, EC 3.6.1.-
   CoA + H2O => 2 H+ + Pantetheine 4'-phosphate + Adenosine 3',5'-bisphosphate  (cytosol)
   Genes: WP_072817020.1

2. Phosphopantothenate-cysteine ligase, EC 6.3.2.5
   D-4'-Phosphopantothenate + CTP + L-Cysteine => N-((R)-4-Phosphopantothenoyl)-L-cysteine + CDP + H+ + Phosphate  (cytosol)
   Genes: WP_072818547.1

3. Oxygen Independent coproporphyrinogen-III oxidase
   2 S-Adenosyl-L-methionine + Coproporphyrinogen III + 2 NADPH + 2 Ferredoxin (oxidized form 4:2) => 2 CO2 + 2 5'-Deoxyadenosine + 2 H+ + 2 L-Methionine + 2 NADP+ + Protoporphyrinogen IX + 2 Ferredoxin (reduced form 4:2)  (cytosol)
   Genes: WP_072818439.1

4. 2C-methyl-D-erythritol 2,4 cyclodiphosphate dehydratase
   2-C-methyl-D-erythritol 2,4-cyclodiphosphate + H+ + Ferredoxin (reduced form 4:2) => 1-hydroxy-2-methyl-2-(E)-butenyl 4-diphosphate + H2O + Ferredoxin (oxidized form 4:2)  (cytosol)
   Genes: WP_072818658.1

Genes: WP_072817020.1, WP_072818439.1, WP_072818658.1, WP_072818547.1

Subsystem: Vitamins and Cofactor Biosynthesis